# RNA biosynthesis > transcriptional regulation > WRKY transcription factor activity > regulatory protein  (VQ) of WRKY activity

Organism: Arabidopsis thaliana
Source: MapMan bin assignment (MapMan store resource 532)

Genes assigned to this bin (9):
IKU1 AT1G32585 AT1G28280 AT1G32610 AT5G46780 AT1G78310 AT2G33780 AT5G53830 AT3G15300

Identifier: 15.5.22.2
Parent bin: RNA biosynthesis > transcriptional regulation > WRKY transcription factor activity
